Arginine degradation

Organism: Nymphaea colorata
Source: Plant Reactome R-NCO-1119289; GO: obsolete L-arginine catabolic process to proline via ornithine (GO:0010121)

Inferred computationally, by protein orthology, from the curated rice pathway; names of forms and residue numbers follow that pathway's proteins.

Part of: Amino acid biosynthesis

Steps, following the curated links (steps without a link are placed after those that make their inputs):

(1) Conversion of arginine to ornithine
Equation: H2O + L-Arg => Urea + L-Orn
Takes place in: mitochondrial matrix
Enzyme or catalyst: NC12G0185950, arginase activity (EC 3.5.3.1)
Where:
  L-Arg = L-argininium(1+)
  L-Orn = L-ornithinium(1+)
Leads to: step 2

(2) Conversion of ornithine to glutamate g-semialdehyde
Equation: L-Orn + 2OG => L-Glu5S + L-Glu
Takes place in: mitochondrial matrix
Enzyme or catalyst: NC14G0013700, L-ornithine transaminase activity (EC 2.6.1.13)
Where:
  2OG = 2-oxoglutarate(2-)
  L-Glu5S = L-glutamic 5-semialdehyde zwitterion
  L-Glu = L-glutamate(1-)

(3) Conversion of P5C to L-Pro
Equation: 1PYR-5COOH + NAD(P)H + H+ => L-Pro + NAD(P)+
Takes place in: cytosol
Enzyme or catalyst: NC1G0178600, pyrroline-5-carboxylate reductase activity (EC 1.5.1.2)
Where:
  1PYR-5COOH = (S)-1-pyrroline-5-carboxylate
  L-Pro = L-proline zwitterion

(4) Conversion of P5C to glutamate
Equation: 1PYR-5COOH + NAD+ => NADH + H+ + L-Glu
Takes place in: mitochondrial matrix
Enzyme or catalyst: NC6G0256030, L-glutamate gamma-semialdehyde dehydrogenase (NAD+) activity (EC 1.2.1.88)

Members (4): NC12G0185950, NC14G0013700, NC1G0178600, NC6G0256030